Organism: Candidatus Weimeria bifida. Proteins placed by automatic annotation (unreviewed entries).

Sub-pathway: L-homoserine from L-aspartate
Step 1 of 3: aspartate kinase (EC 2.7.2.4). Genes: FRC54_11115 (A0A6N7J195)
  L-aspartate + ATP = 4-phospho-L-aspartate + ADP [RHEA:23776]
Step 3 of 3: homoserine dehydrogenase (EC 1.1.1.3). Genes: FRC54_11110 (A0A6N7J198)
  L-homoserine + NADP(+) = L-aspartate 4-semialdehyde + NADPH + H(+) [RHEA:15761]

Sub-pathway: L-methionine from L-homocysteine (MetH route)
Step 1 of 1: methionine synthase (EC 2.1.1.13). Genes: FRC54_06640 (A0A6N7J0N3)
  (6S)-5-methyl-5,6,7,8-tetrahydrofolate + L-homocysteine = (6S)-5,6,7,8-tetrahydrofolate + L-methionine [RHEA:11172]

Sub-pathway: O-acetyl-L-homoserine from L-homoserine
Step 1 of 1: homoserine O-acetyltransferase (EC 2.3.1.31). Genes: metA (FRC54_06760, A0A6N7IZ43)
  L-homoserine + acetyl-CoA = O-acetyl-L-homoserine + CoA [RHEA:13701]

Pathway: L-methionine biosynthesis via de novo pathway (amino-acid biosynthesis) in Candidatus Weimeria bifida.
